7-cyano-7-deazaguanine biosynthesis in Halobacillus dabanensis

Class: Purine metabolism. Proteins placed by automatic annotation (unreviewed entries).

Member: 6-carboxytetrahydropterin synthase (EC 4.1.2.50). Genes: SAMN04487936_109153 (A0A1I3XV40)
  7,8-dihydroneopterin 3'-triphosphate + H2O = 6-carboxy-5,6,7,8-tetrahydropterin + triphosphate + acetaldehyde + 2 H(+) [RHEA:27966]
Member: 7-carboxy-7-deazaguanine synthase (EC 4.3.99.3). Genes: queE (SAMN04487936_109152, A0A1I3XV21)
  6-carboxy-5,6,7,8-tetrahydropterin + H(+) = 7-carboxy-7-carbaguanine + NH4(+) [RHEA:27974]
Member: 7-cyano-7-deazaguanine synthase (EC 6.3.4.20). Genes: queC (SAMN04487936_109154, A0A1I3XVK5)
  7-carboxy-7-carbaguanine + NH4(+) + 2 ATP = 7-cyano-7-carbaguanine + 2 AMP + 2 diphosphate + 2 H(+) [RHEA:27982]
